Receptor: NMUR1
Organism: Pan troglodytes

Ligands in cell-cell communication lists:
NMS: listed by ConnectomeDB2025; inferred from the human pair; PMID 15635449
NMU: listed by ConnectomeDB2025; inferred from the human pair; PMID 10811630, 10894543, 10899166, 15292653, 15331768